Metabolism of xenobiotics by cytochrome P450 - Syngnathoides biaculeatus (alligator pipefish)
KEGG pathway sbia00980
Organism: Syngnathoides biaculeatus (alligator pipefish) (Eukaryotes > Animals > Fishes > other Teleostei)
Derived from the reference map by orthology, which does not show that the pathway is active here.
Class: Metabolism > Xenobiotics biodegradation and metabolism

[Reactions]
* (1R,2S)-Naphthalene 1,2-oxide => (1R)-Hydroxy-(2R)-glutathionyl-1,2-dihydronaphthalene. (1R,2S)-Naphthalene 1,2-oxide + Glutathione <=> (1R)-Hydroxy-(2R)-glutathionyl-1,2-dihydronaphthalene (R07002, EC 2.5.1.18). Catalysed by glutathione S-transferase: 133509770, gsta.1 (133510093), mgst3a (133510485), gstt1a (133498941), 133499034, 133499040, mgst3b (133512971), 133493873, 133493875, 133513737; glutathione S-transferase kappa 1: 133500743.
* (1R,2S)-Naphthalene 1,2-oxide => 1,2-Dihydronaphthalene-1,2-diol. (1R,2S)-Naphthalene 1,2-oxide + H2O <=> 1,2-Dihydronaphthalene-1,2-diol (R07013, EC 3.3.2.9). Catalysed by microsomal epoxide hydrolase: ephx1 (133496267), ephx5 (133509465).
* 1,2-Dihydronaphthalene-1,2-diol => Naphthalene-1,2-diol. 1,2-Dihydronaphthalene-1,2-diol + NADP+ <=> Naphthalene-1,2-diol + NADPH + H+ (R07015, EC 1.3.1.20). Catalysed by dihydrodiol dehydrogenase / D-xylose 1-dehydrogenase (NADP): 133498138, 133498139.
* (1S,2R)-Naphthalene 1,2-oxide => (1R)-Glutathionyl-(2R)-hydroxy-1,2-dihydronaphthalene. (1S,2R)-Naphthalene 1,2-oxide + Glutathione <=> (1R)-Glutathionyl-(2R)-hydroxy-1,2-dihydronaphthalene (R07003, EC 2.5.1.18). Catalysed by glutathione S-transferase: 133509770, gsta.1, mgst3a, gstt1a, 133499034, 133499040, mgst3b, 133493873, 133493875, 133513737; glutathione S-transferase kappa 1: 133500743.
* (1S,2R)-Naphthalene 1,2-oxide => (1S)-Hydroxy-(2S)-glutathionyl-1,2-dihydronaphthalene. (1S,2R)-Naphthalene 1,2-oxide + Glutathione <=> (1S)-Hydroxy-(2S)-glutathionyl-1,2-dihydronaphthalene (R07004, EC 2.5.1.18). Catalysed by glutathione S-transferase: 133509770, gsta.1, mgst3a, gstt1a, 133499034, 133499040, mgst3b, 133493873, 133493875, 133513737; glutathione S-transferase kappa 1: 133500743.
* (1S,2R)-Naphthalene 1,2-oxide => 1,2-Dihydronaphthalene-1,2-diol. (1S,2R)-Naphthalene 1,2-oxide + H2O <=> 1,2-Dihydronaphthalene-1,2-diol (R07014, EC 3.3.2.9). Catalysed by microsomal epoxide hydrolase: ephx1, ephx5.
* 1-Nitronaphthalene-7,8-oxide => 1-Nitro-7-hydroxy-8-glutathionyl-7,8-dihydronaphthalene. 1-Nitronaphthalene-7,8-oxide + Glutathione <=> 1-Nitro-7-hydroxy-8-glutathionyl-7,8-dihydronaphthalene (R07023, EC 2.5.1.18). Catalysed by glutathione S-transferase: 133509770, gsta.1, mgst3a, gstt1a, 133499034, 133499040, mgst3b, 133493873, 133493875, 133513737; glutathione S-transferase kappa 1: 133500743.
* 1-Nitronaphthalene-7,8-oxide => 1-Nitro-7-glutathionyl-8-hydroxy-7,8-dihydronaphthalene. 1-Nitronaphthalene-7,8-oxide + Glutathione <=> 1-Nitro-7-glutathionyl-8-hydroxy-7,8-dihydronaphthalene (R07024, EC 2.5.1.18). Catalysed by glutathione S-transferase: 133509770, gsta.1, mgst3a, gstt1a, 133499034, 133499040, mgst3b, 133493873, 133493875, 133513737; glutathione S-transferase kappa 1: 133500743.
* 1-Nitronaphthalene-5,6-oxide => 1-Nitro-5-hydroxy-6-glutathionyl-5,6-dihydronaphthalene. 1-Nitronaphthalene-5,6-oxide + Glutathione <=> 1-Nitro-5-hydroxy-6-glutathionyl-5,6-dihydronaphthalene (R07025, EC 2.5.1.18). Catalysed by glutathione S-transferase: 133509770, gsta.1, mgst3a, gstt1a, 133499034, 133499040, mgst3b, 133493873, 133493875, 133513737; glutathione S-transferase kappa 1: 133500743.
* 1-Nitronaphthalene-5,6-oxide => 1-Nitro-5-glutathionyl-6-hydroxy-5,6-dihydronaphthalene. 1-Nitronaphthalene-5,6-oxide + Glutathione <=> 1-Nitro-5-glutathionyl-6-hydroxy-5,6-dihydronaphthalene (R07026, EC 2.5.1.18). Catalysed by glutathione S-transferase: 133509770, gsta.1, mgst3a, gstt1a, 133499034, 133499040, mgst3b, 133493873, 133493875, 133513737; glutathione S-transferase kappa 1: 133500743.
* 1-Nitronaphthalene-5,6-oxide => 1-Nitro-5,6-dihydroxy-dihydronaphthalene. 1-Nitronaphthalene-5,6-oxide + H2O <=> 1-Nitro-5,6-dihydroxy-dihydronaphthalene (R07027, EC 3.3.2.9). Catalysed by microsomal epoxide hydrolase: ephx1, ephx5.
* Bromobenzene-3,4-oxide => 3,4-Dihydro-3-hydroxy-4-S-glutathionyl bromobenzene. Bromobenzene-3,4-oxide + Glutathione <=> 3,4-Dihydro-3-hydroxy-4-S-glutathionyl bromobenzene (R07069, EC 2.5.1.18). Catalysed by glutathione S-transferase: 133509770, gsta.1, mgst3a, gstt1a, 133499034, 133499040, mgst3b, 133493873, 133493875, 133513737; glutathione S-transferase kappa 1: 133500743.
* Bromobenzene-3,4-oxide => Bromobenzene-3,4-dihydrodiol. Bromobenzene-3,4-oxide + H2O <=> Bromobenzene-3,4-dihydrodiol (R07071, EC 3.3.2.9). Catalysed by microsomal epoxide hydrolase: ephx1, ephx5.
* Bromobenzene-2,3-oxide => 2,3-Dihydro-2-S-glutathionyl-3-hydroxy bromobenzene. Bromobenzene-2,3-oxide + Glutathione <=> 2,3-Dihydro-2-S-glutathionyl-3-hydroxy bromobenzene (R07070, EC 2.5.1.18). Catalysed by glutathione S-transferase: 133509770, gsta.1, mgst3a, gstt1a, 133499034, 133499040, mgst3b, 133493873, 133493875, 133513737; glutathione S-transferase kappa 1: 133500743.
* Bromobenzene-2,3-oxide => Bromobenzene-2,3-dihydrodiol. Bromobenzene-2,3-oxide + H2O <=> Bromobenzene-2,3-dihydrodiol (R07072, EC 3.3.2.9). Catalysed by microsomal epoxide hydrolase: ephx1, ephx5.
* Benzo[a]pyrene => Benzo[a]pyrene-4,5-oxide + Benzo[a]pyrene-9,10-oxide + Benzo[a]pyrene-7,8-oxide. Benzo[a]pyrene + NADPH + Oxygen + H+ <=> Benzo[a]pyrene-9,10-oxide + NADP+ + H2O (R07079, EC 1.14.14.1). Catalysed by cytochrome P450 family 1 subfamily B1: cyp1b1 (133509672).
* Benzo[a]pyrene-7,8-oxide => Benzo[a]pyrene-7,8-dihydrodiol. Benzo[a]pyrene-7,8-oxide + H2O <=> Benzo[a]pyrene-7,8-dihydrodiol (R07082, EC 3.3.2.9). Catalysed by microsomal epoxide hydrolase: ephx1, ephx5.
* Benzo[a]pyrene-7,8-dihydrodiol => 7,8-Dihydro-7-hydroxy-8-S-glutathionyl-benzo[a]pyrene. Benzo[a]pyrene-7,8-dihydrodiol + Glutathione <=> 7,8-Dihydro-7-hydroxy-8-S-glutathionyl-benzo[a]pyrene + H2O (R07084, EC 2.5.1.18). Catalysed by glutathione S-transferase: 133509770, gsta.1, mgst3a, gstt1a, 133499034, 133499040, mgst3b, 133493873, 133493875, 133513737; glutathione S-transferase kappa 1: 133500743.
* Benzo[a]pyrene-7,8-dihydrodiol => Benzo[a]pyrene-7,8-dihydrodiol-9,10-oxide. Benzo[a]pyrene-7,8-dihydrodiol + NADPH + Oxygen + H+ <=> Benzo[a]pyrene-7,8-dihydrodiol-9,10-oxide + NADP+ + H2O (R07085, EC 1.14.14.1). Catalysed by cytochrome P450 family 1 subfamily B1: cyp1b1.
* 9-Hydroxybenzo[a]pyrene => 9-Hydroxybenzo[a]pyrene-4,5-oxide. 9-Hydroxybenzo[a]pyrene + NADPH + Oxygen + H+ <=> 9-Hydroxybenzo[a]pyrene-4,5-oxide + NADP+ + H2O (R07087, EC 1.14.14.1). Catalysed by cytochrome P450 family 1 subfamily B1: cyp1b1.
* Benzo[a]pyrene-4,5-oxide => 4,5-Dihydro-4-hydroxy-5-S-glutathionyl-benzo[a]pyrene. Benzo[a]pyrene-4,5-oxide + Glutathione <=> 4,5-Dihydro-4-hydroxy-5-S-glutathionyl-benzo[a]pyrene (R07083, EC 2.5.1.18). Catalysed by glutathione S-transferase: 133509770, gsta.1, mgst3a, gstt1a, 133499034, 133499040, mgst3b, 133493873, 133493875, 133513737; glutathione S-transferase kappa 1: 133500743.
* Benzo[a]pyrene => Benzo[a]pyrene-4,5-oxide + Benzo[a]pyrene-9,10-oxide + Benzo[a]pyrene-7,8-oxide. Benzo[a]pyrene + NADPH + Oxygen + H+ <=> Benzo[a]pyrene-7,8-oxide + NADP+ + H2O (R07080, EC 1.14.14.1). Catalysed by cytochrome P450 family 1 subfamily B1: cyp1b1.
* Benzo[a]pyrene => Benzo[a]pyrene-4,5-oxide + Benzo[a]pyrene-9,10-oxide + Benzo[a]pyrene-7,8-oxide. Benzo[a]pyrene + NADPH + Oxygen + H+ <=> Benzo[a]pyrene-4,5-oxide + NADP+ + H2O (R07081, EC 1.14.14.1). Catalysed by cytochrome P450 family 1 subfamily B1: cyp1b1.
* 2,2-Dichloroacetaldehyde => S-(2,2-Dichloro-1-hydroxy)ethyl glutathione. 2,2-Dichloroacetaldehyde + Glutathione <=> S-(2,2-Dichloro-1-hydroxy)ethyl glutathione (R07091, EC 2.5.1.18). Catalysed by glutathione S-transferase: 133509770, gsta.1, mgst3a, gstt1a, 133499034, 133499040, mgst3b, 133493873, 133493875, 133513737; glutathione S-transferase kappa 1: 133500743.
* 1,1-Dichloroethylene epoxide => 2-(S-Glutathionyl)acetyl chloride. 1,1-Dichloroethylene epoxide + Glutathione <=> 2-(S-Glutathionyl)acetyl chloride + Hydrochloric acid (R07092, EC 2.5.1.18). Catalysed by glutathione S-transferase: 133509770, gsta.1, mgst3a, gstt1a, 133499034, 133499040, mgst3b, 133493873, 133493875, 133513737; glutathione S-transferase kappa 1: 133500743.
* 2-(S-Glutathionyl)acetyl chloride => 2-(S-Glutathionyl)acetyl glutathione. 2-(S-Glutathionyl)acetyl chloride + Glutathione <=> 2-(S-Glutathionyl)acetyl glutathione + Hydrochloric acid (R07094, EC 2.5.1.18). Catalysed by glutathione S-transferase: 133509770, gsta.1, mgst3a, gstt1a, 133499034, 133499040, mgst3b, 133493873, 133493875, 133513737; glutathione S-transferase kappa 1: 133500743.
* Chloroacetyl chloride => S-(2-Chloroacetyl)glutathione. Chloroacetyl chloride + Glutathione <=> S-(2-Chloroacetyl)glutathione + Hydrochloric acid (R07093, EC 2.5.1.18). Catalysed by glutathione S-transferase: 133509770, gsta.1, mgst3a, gstt1a, 133499034, 133499040, mgst3b, 133493873, 133493875, 133513737; glutathione S-transferase kappa 1: 133500743.
* Chloral hydrate => Trichloroacetate. Chloral hydrate + NAD+ <=> Trichloroacetate + NADH + H+ (R07104, EC 1.2.1.5). Catalysed by aldehyde dehydrogenase (NAD(P)+): aldh3b4 (133499082), aldh3b1 (133513953).
* Chloral hydrate => Trichloroethanol. Chloral hydrate + NADH + H+ <=> Trichloroethanol + NAD+ + H2O (R07105, EC 1.1.1.1). Catalysed by S-(hydroxymethyl)glutathione dehydrogenase / alcohol dehydrogenase: adh5 (133508813), 133513056.
* Trichloroethanol <=> Trichloroethanol glucuronide. Trichloroethanol + UDP-glucuronate <=> Trichloroethanol glucuronide + UDP (R07106, EC 2.4.1.17). Catalysed by glucuronosyltransferase: 133502742, 133498130, 133498131, 133498132, 133510491, 133491599, 133498940, 133499688, 133512112, 133512272, ugt5g1 (133494460).
* Trichloroethene => S-(1,2-Dichlorovinyl)glutathione. Trichloroethene + Glutathione <=> S-(1,2-Dichlorovinyl)glutathione + Hydrochloric acid (R07100, EC 2.5.1.18). Catalysed by glutathione S-transferase: 133509770, gsta.1, mgst3a, gstt1a, 133499034, 133499040, mgst3b, 133493873, 133493875, 133513737; glutathione S-transferase kappa 1: 133500743.
* 2-Bromoacetaldehyde => S-(Formylmethyl)glutathione. 2-Bromoacetaldehyde + Glutathione <=> S-(Formylmethyl)glutathione + Hydrobromic acid (R07116, EC 2.5.1.18). Catalysed by glutathione S-transferase: 133509770, gsta.1, mgst3a, gstt1a, 133499034, 133499040, mgst3b, 133493873, 133493875, 133513737; glutathione S-transferase kappa 1: 133500743.
* 1,2-Dibromoethane => Glutathione episulfonium ion. 1,2-Dibromoethane + Glutathione + H+ <=> Glutathione episulfonium ion + 2 Hydrobromic acid (R07113, EC 2.5.1.18). Catalysed by glutathione S-transferase: 133509770, gsta.1, mgst3a, gstt1a, 133499034, 133499040, mgst3b, 133493873, 133493875, 133513737; glutathione S-transferase kappa 1: 133500743.
* Aflatoxin B1-exo-8,9-epoxide => Aflatoxin B1exo-8,9-epoxide-GSH. Aflatoxin B1-exo-8,9-epoxide + Glutathione <=> Aflatoxin B1exo-8,9-epoxide-GSH (R09409, EC 2.5.1.18). Catalysed by glutathione S-transferase: 133509770, gsta.1, mgst3a, gstt1a, 133499034, 133499040, mgst3b, 133493873, 133493875, 133513737; glutathione S-transferase kappa 1: 133500743.
* Aflatoxin B1-exo-8,9-epoxide => Aflatoxin B1 diol. Aflatoxin B1-exo-8,9-epoxide + H2O <=> Aflatoxin B1 diol (R09410, EC 3.3.2.9). Catalysed by microsomal epoxide hydrolase: ephx1, ephx5.
* Aflatoxin B1 dialdehyde <=> 1,2,3,4-Tetrahydro-alpha,7-dihydroxy-beta-(hydroxymethyl)-9-methoxy-3,4-dioxocyclopenta[c][1]benzopyran-6-propanal (R09412). Catalysed by aflatoxin B1 aldehyde reductase: akr7a3 (133507912).
* 1,2,3,4-Tetrahydro-alpha,7-dihydroxy-beta-(hydroxymethyl)-9-methoxy-3,4-dioxocyclopenta[c][1]benzopyran-6-propanal <=> 6-[2,3-Dihydroxy-1-(hydroxymethyl)propyl]-1,2-dihydro-7-hydroxy-9-methoxy-cyclopenta[c][1]benzopyran-3,4-dione (R09414). Catalysed by aflatoxin B1 aldehyde reductase: akr7a3.
* Aflatoxin B1 dialdehyde <=> alpha-(1,2-Dihydroxyethyl)-1,2,3,4-tetrahydro-7-hydroxy-9-methoxy-3,4-dioxocyclopenta[c][1]benzopyran-6-acetaldehyde (R09413). Catalysed by aflatoxin B1 aldehyde reductase: akr7a3.
* alpha-(1,2-Dihydroxyethyl)-1,2,3,4-tetrahydro-7-hydroxy-9-methoxy-3,4-dioxocyclopenta[c][1]benzopyran-6-acetaldehyde <=> 6-[2,3-Dihydroxy-1-(hydroxymethyl)propyl]-1,2-dihydro-7-hydroxy-9-methoxy-cyclopenta[c][1]benzopyran-3,4-dione (R09415). Catalysed by aflatoxin B1 aldehyde reductase: akr7a3.
* 7,12-Dimethylbenz[a]anthracene => 1a,11b-Dihydro-4,9-dimethylbenz[a]anthra[3,4-b]oxirene. 7,12-Dimethylbenz[a]anthracene + Oxygen + NADPH + H+ <=> 1a,11b-Dihydro-4,9-dimethylbenz[a]anthra[3,4-b]oxirene + H2O + NADP+ (R09416, EC 1.14.14.1). Catalysed by cytochrome P450 family 1 subfamily B1: cyp1b1.
* 1a,11b-Dihydro-4,9-dimethylbenz[a]anthra[3,4-b]oxirene => trans-3,4-Dihydro-3,4-dihydroxy-7,12-dimethylbenz[a]anthracene. 1a,11b-Dihydro-4,9-dimethylbenz[a]anthra[3,4-b]oxirene + H2O <=> trans-3,4-Dihydro-3,4-dihydroxy-7,12-dimethylbenz[a]anthracene (R09417, EC 3.3.2.9). Catalysed by microsomal epoxide hydrolase: ephx1, ephx5.
* trans-3,4-Dihydro-3,4-dihydroxy-7,12-dimethylbenz[a]anthracene => (1aalpha,2beta,3alpha,11calpha)-1a,2,3,11c-Tetrahydro-6,11-dimethylbenzo[6,7]phenanthro[3,4-b]oxirene-2,3-diol. trans-3,4-Dihydro-3,4-dihydroxy-7,12-dimethylbenz[a]anthracene + Oxygen + NADPH + H+ <=> (1aalpha,2beta,3alpha,11calpha)-1a,2,3,11c-Tetrahydro-6,11-dimethylbenzo[6,7]phenanthro[3,4-b]oxirene-2,3-diol + H2O + NADP+ (R09418, EC 1.14.14.1). Catalysed by cytochrome P450 family 1 subfamily B1: cyp1b1.
* 4-(N-Nitrosomethylamino)-1-(3-pyridyl)-1-butanone => 4-(Methylnitrosamino)-1-(3-pyridyl)-1-butanol. 4-(N-Nitrosomethylamino)-1-(3-pyridyl)-1-butanone + NADPH + H+ <=> 4-(Methylnitrosamino)-1-(3-pyridyl)-1-butanol + NADP+ (R09420, EC 1.1.1.146, 1.1.1.184). Catalysed by carbonyl reductase 1: cbr1 (133510056); corticosteroid 11-beta-dehydrogenase isozyme 1: hsd11b1la (133502994).
* Links 4-(Methylnitrosamino)-1-(3-pyridyl)-1-butanol and 4-(Methylnitrosamino)-1-(3-pyridyl)-1-butanol glucuronide. 4-(Methylnitrosamino)-1-(3-pyridyl)-1-butanol + UDP-glucuronate <=> 4-(Methylnitrosamino)-1-(3-pyridyl)-1-butanol glucuronide + UDP (R09426, EC 2.4.1.17). Catalysed by glucuronosyltransferase: 133502742, 133498130, 133498131, 133498132, 133510491, 133491599, 133498940, 133499688, 133512112, 133512272, ugt5g1.
* Links 4-(Methylnitrosamino)-1-(3-pyridyl)-1-butanol and NNAL-N-glucuronide. 4-(Methylnitrosamino)-1-(3-pyridyl)-1-butanol + UDP-glucuronate <=> NNAL-N-glucuronide + UDP (R09427, EC 2.4.1.17). Catalysed by glucuronosyltransferase: 133502742, 133498130, 133498131, 133498132, 133510491, 133491599, 133498940, 133499688, 133512112, 133512272, ugt5g1.
* 7,12-Dimethylbenz[a]anthracene => 7,12-Dimethylbenz[a]anthracene 5,6-oxide. 7,12-Dimethylbenz[a]anthracene + Oxygen + NADPH + H+ <=> 7,12-Dimethylbenz[a]anthracene 5,6-oxide + H2O + NADP+ (R09442, EC 1.14.14.1). Catalysed by cytochrome P450 family 1 subfamily B1: cyp1b1.
* 7,12-Dimethylbenz[a]anthracene 5,6-oxide => trans-5,6-Dihydro-5,6-dihydroxy-7,12-dimethylbenz[a]anthracene. 7,12-Dimethylbenz[a]anthracene 5,6-oxide + H2O <=> trans-5,6-Dihydro-5,6-dihydroxy-7,12-dimethylbenz[a]anthracene (R09443, EC 3.3.2.9). Catalysed by microsomal epoxide hydrolase: ephx1, ephx5.

[Compounds on the reference map, across all species]
Nicotine; Naphthalene; 1,4-Naphthoquinone; Naphthalene-1,2-diol; 1,2-Dihydronaphthalene-1,2-diol; Chloroacetic acid; Trichloroethene; Aflatoxin B1; Chloral hydrate; Trichloroethanol; Benzo[a]pyrene; Bromobenzene; 1,2-Dibromoethane; TCE epoxide; Dichloroacetate; Trichloroacetate; Aflatoxin B1exo-8,9-epoxide-GSH; 2-Naphthol; 1-Naphthol; 1,1-Dichloroethylene; 1-Nitronaphthalene; 4-Bromophenol; 9-Hydroxybenzo[a]pyrene; 1,2-Naphthoquinone; 1,2-Dihydroxy-3,4-epoxy-1,2,3,4-tetrahydronaphthalene; 1,4-Dihydroxynaphthalene; (1R,2S)-Naphthalene 1,2-oxide; (1S,2R)-Naphthalene 1,2-oxide; 1-Nitrosonaphthalene; N-Hydroxy-1-aminonaphthalene; 1-Naphthylamine; (1R)-Hydroxy-(2R)-glutathionyl-1,2-dihydronaphthalene; (1S)-Hydroxy-(2S)-glutathionyl-1,2-dihydronaphthalene; (1R)-Glutathionyl-(2R)-hydroxy-1,2-dihydronaphthalene; (1R)-Hydroxy-(2R)-N-acetyl-L-cysteinyl-1,2-dihydronaphthalene; (1R)-N-Acetyl-L-cysteinyl-(2R)-hydroxy-1,2-dihydronaphthalene; (1S)-Hydroxy-(2S)-N-acetyl-L-cysteinyl-1,2-dihydronaphthalene; (1R,2R)-3-[(1,2-Dihydro-2-hydroxy-1-naphthalenyl)thio]-2-oxopropanoic acid; 1-Nitronaphthalene-5,6-oxide; 1-Nitro-5,6-dihydroxy-dihydronaphthalene; 1-Nitronaphthalene-7,8-oxide; 1-Nitro-7-hydroxy-8-glutathionyl-7,8-dihydronaphthalene; 1-Nitro-7-glutathionyl-8-hydroxy-7,8-dihydronaphthalene; 1-Nitro-5-hydroxy-6-glutathionyl-5,6-dihydronaphthalene; 1-Nitro-5-glutathionyl-6-hydroxy-5,6-dihydronaphthalene; Bromobenzene-3,4-oxide; Bromobenzene-2,3-oxide; 2-Bromophenol; Bromobenzene-2,3-dihydrodiol; 4-Bromocatechol; Bromobenzene-3,4-dihydrodiol; 4-Bromophenol-2,3-epoxide; 4-Bromo-3,5-cyclohexadiene-1,2-dione; 3,4-Dihydro-3-hydroxy-4-S-glutathionyl bromobenzene; 2,3-Dihydro-2-S-glutathionyl-3-hydroxy bromobenzene; Benzo[a]pyrene-9,10-oxide; Benzo[a]pyrene-7,8-oxide; Benzo[a]pyrene-4,5-oxide; Benzo[a]pyrene-7,8-dihydrodiol; Benzo[a]pyrene-7,8-dihydrodiol-9,10-oxide; 9-Hydroxybenzo[a]pyrene-4,5-oxide; 4,5-Dihydro-4-hydroxy-5-S-glutathionyl-benzo[a]pyrene; 7,8-Dihydro-7-hydroxy-8-S-glutathionyl-benzo[a]pyrene; 1,1-Dichloroethylene epoxide; 2,2-Dichloroacetaldehyde; Chloroacetyl chloride; 2,2-Dichloro-1,1-ethanediol; S-(2,2-Dichloro-1-hydroxy)ethyl glutathione; 2-S-Glutathionyl acetate; 2-(S-Glutathionyl)acetyl glutathione; S-(2-Chloroacetyl)glutathione; 2-(S-Glutathionyl)acetyl chloride; Chloral; Dichloroacetyl chloride; S-(1,2-Dichlorovinyl)glutathione; Trichloroethanol glucuronide; 2-Bromoacetaldehyde; S-(Formylmethyl)glutathione; Thiodiacetic acid; Thiodiacetic acid sulfoxide; Glutathione episulfonium ion; S-(2-Hydroxyethyl)glutathione; S-(2-Hydroxyethyl)-N-acetyl-L-cysteine; S-[2-(N7-Guanyl)ethyl]-N-acetyl-L-cysteine; 4-(N-Nitrosomethylamino)-1-(3-pyridyl)-1-butanone; Aflatoxin M1; 7,12-Dimethylbenz[a]anthracene; 1a,11b-Dihydro-4,9-dimethylbenz[a]anthra[3,4-b]oxirene; trans-3,4-Dihydro-3,4-dihydroxy-7,12-dimethylbenz[a]anthracene; (1aalpha,2beta,3alpha,11calpha)-1a,2,3,11c-Tetrahydro-6,11-dimethylbenzo[6,7]phenanthro[3,4-b]oxirene-2,3-diol; 7-Hydroxymethyl-12-methylbenz[a]anthracene; 7-Hydroxymethyl-12-methylbenz[a]anthracene sulfate; 4-[(Hydroxymethyl)nitrosoamino]-1-(3-pyridinyl)-1-butanone; 4-(Nitrosoamino)-1-(3-pyridinyl)-1-butanone; 4-Hydroxy-1-(3-pyridinyl)-1-butanone; 4-Hydroxy-4-(methylnitrosoamino)-1-(3-pyridinyl)-1-butanone; 4-Oxo-1-(3-pyridyl)-1-butanone; N-Nitrosomethanamine; 3-Succinoylpyridine; 4-(Methylnitrosamino)-1-(3-pyridyl)-1-butanol; 1-(Methylnitrosoamino)-4-(3-pyridinyl)-1,4-butanediol; 5-(3-Pyridyl)-2-hydroxytetrahydrofuran; gamma-Hydroxy-3-pyridinebutanoate; alpha-[3-[(Hydroxymethyl)nitrosoamino]propyl]-3-pyridinemethanol; alpha-[3-(Nitrosoamino)propyl]-3-pyridinemethanol; 1-(3-Pyridinyl)-1,4-butanediol; Aflatoxin Q1; Aflatoxin B1-exo-8,9-epoxide; Aflatoxin B1 diol; Aflatoxin B1 dialdehyde; 6-[2,3-Dihydroxy-1-(hydroxymethyl)propyl]-1,2-dihydro-7-hydroxy-9-methoxy-cyclopenta[c][1]benzopyran-3,4-dione; 1,2,3,4-Tetrahydro-alpha,7-dihydroxy-beta-(hydroxymethyl)-9-methoxy-3,4-dioxocyclopenta[c][1]benzopyran-6-propanal; alpha-(1,2-Dihydroxyethyl)-1,2,3,4-tetrahydro-7-hydroxy-9-methoxy-3,4-dioxocyclopenta[c][1]benzopyran-6-acetaldehyde; Aflatoxin-M1-8,9-epoxide; Aflatoxin B1-endo-8,9-epoxide; 4-(Methylnitrosamino)-1-(1-oxido-3-pyridinyl)-1-butanone; 4-(Methylnitrosamino)-1-(3-pyridyl-N-oxide)-1-butanol; 7,12-Dimethylbenz[a]anthracene 5,6-oxide; 4-(Methylnitrosamino)-1-(3-pyridyl)-1-butanol glucuronide; NNAL-N-glucuronide; trans-5,6-Dihydro-5,6-dihydroxy-7,12-dimethylbenz[a]anthracene
